A KEGG organism pathway
Organism: Mesorhizobium mediterraneum (Prokaryotes > Bacteria > Alphaproteobacteria > Mesorhizobium)
Genes are placed on KEGG's reference pathway by orthology. The organism may not use every step.

Genes:
recJ (LRP31_19335): single-stranded-DNA-specific exonuclease RecJ [K07462; EC 3.1.-.-]
ssb (LRP31_19985): single-stranded DNA-binding protein [K03111]
LRP31_33130: single-stranded DNA-binding protein [K03111]
recF (LRP31_00015): DNA replication/repair protein RecF [K03629]
recO (LRP31_26405): DNA repair protein RecO [K03584]
recR (LRP31_00300): recombination mediator RecR [K06187]
recA (LRP31_23370): recombinase RecA [K03553]
polA (LRP31_08615): DNA polymerase I [K02335; EC 2.7.7.7]
ruvA (LRP31_06075): Holliday junction branch migration protein RuvA [K03550]
ruvB (LRP31_06080): Holliday junction branch migration DNA helicase RuvB [K03551; EC 5.6.2.4]
ruvC (LRP31_06060): crossover junction endodeoxyribonuclease RuvC [K01159; EC 3.1.21.10]
recG (LRP31_19640): ATP-dependent DNA helicase RecG [K03655; EC 5.6.2.4]
dnaE (LRP31_19500): DNA polymerase III subunit alpha [K02337; EC 2.7.7.7]
dnaN (LRP31_00010): DNA polymerase III subunit beta [K02338; EC 2.7.7.7]
LRP31_00320: DNA polymerase III subunit gamma/tau [K02343; EC 2.7.7.7]
holA (LRP31_03920): DNA polymerase III subunit delta [K02340; EC 2.7.7.7]
LRP31_21785: DNA polymerase III subunit delta' [K02341; EC 2.7.7.7]
dnaQ (LRP31_03850): DNA polymerase III subunit epsilon [K02342; EC 2.7.7.7]
LRP31_26005: DNA polymerase III subunit chi [K02339; EC 2.7.7.7]
LRP31_05515: primosomal protein N' [K04066; EC 5.6.2.4]

Name of this pathway: Homologous recombination - Mesorhizobium mediterraneum
KEGG pathway mmei03440
Class: Genetic Information Processing > Replication and repair
